MapMan bin: RNA biosynthesis > RNA polymerase II-dependent transcription > transcription elongation > SPT4-SPT5 transcription elongation complex
Species: Micromonas commoda
Database: MapMan bin assignment (PLAZA 5.0)
Identifier: 15.3.5.3
Parent bin: RNA biosynthesis > RNA polymerase II-dependent transcription > transcription elongation
Child terms with annotated genes: RNA biosynthesis > RNA polymerase II-dependent transcription > transcription elongation > SPT4-SPT5 transcription elongation complex > component SPT4 (1); RNA biosynthesis > RNA polymerase II-dependent transcription > transcription elongation > SPT4-SPT5 transcription elongation complex > component SPT5 (1)

RNA biosynthesis > RNA polymerase II-dependent transcription > transcription elongation > SPT4-SPT5 transcription elongation complex > component SPT4 (1):
- MCO11G500

RNA biosynthesis > RNA polymerase II-dependent transcription > transcription elongation > SPT4-SPT5 transcription elongation complex > component SPT5 (1):
MCO11G543
